One subsystem of AGORA2 Raoultella ornithinolytica 10 5246, a genome-scale metabolic model of Raoultella ornithinolytica 10 5246, version 2.01: 11 reactions and 16 genes.

1. glutamate racemase, EC 5.1.1.3
   D-Glutamate <-> L-glutamate  (cytosol)
   Genes: 883121.3.5059.peg

2. 4-aminobutyrate transaminase, EC 2.6.1.19
   4-Aminobutanoate + 2-Oxoglutarate <-> L-glutamate + Succinic semialdehyde  (cytosol)
   Genes: HMPREF9690_RS03705

3. L-Alanine Transaminase, EC 2.6.1.2
   2-Oxoglutarate + L-alanine <-> L-glutamate + Pyruvate  (cytosol)
   Genes: 883121.3.3436.peg

4. Glutamine Synthetase, EC 6.3.1.2
   ATP + L-glutamate + Ammonium -> ADP + L-glutamine + H+ + phosphate  (cytosol)
   Genes: 883121.3.4977_18.peg

5. glutaminase, EC 1.4.1.13, 1.4.7.1, 3.5.1.2, 3.5.1.38, 4.3.3.6, 6.3.4.2, 6.3.5.2, 6.3.5.4, 6.3.5.5
   L-glutamine + H2O -> L-glutamate + Ammonium  (cytosol)
   Genes: 883121.3.2328.peg

6. glutamate dehydrogenase (NAD), EC 1.4.1.4
   L-glutamate + H2O + NAD+ -> 2-Oxoglutarate + H+ + NADH + Ammonium  (cytosol)
   Genes: 883121.3.2052.peg

7. glutamate dehydrogenase (NADP), EC 1.4.1.4
   L-glutamate + H2O + NADP+ <-> 2-Oxoglutarate + H+ + NADPH + Ammonium  (cytosol)
   Genes: 883121.3.1884_8.peg or 883121.3.2052.peg

8. L-Glutamate:NADP+ oxidoreductase (transaminating), EC 1.4.1.13
   2 L-glutamate + NADP+ <-> 2-Oxoglutarate + L-glutamine + H+ + NADPH  (cytosol)
   Genes: HMPREF9690_RS04655 and (HMPREF9690_RS08665 or HMPREF9690_RS04650 or HMPREF9690_RS13335)

9. glutamate synthase (NADH2), EC 1.4.1.13
   2-Oxoglutarate + L-glutamine + H+ + NADH -> 2 L-glutamate + NAD+  (cytosol)
   Genes: 883121.3.2611_2.peg or 883121.3.3578_2.peg or 883121.3.4405_1.peg or 883121.3.4406_2.peg

10. 1-pyrroline-5-carboxylate dehydrogenase, EC 1.5.1.12
   1-Pyrroline-5-carboxylate + 2 H2O + NAD+ -> L-glutamate + H+ + NADH  (cytosol)
   Genes: HMPREF9690_RS17530

11. 1-pyrroline-5-carboxylate dehydrogenase, EC 1.5.1.12
   L-Glutamate 5-semialdehyde + H2O + NAD+ -> L-glutamate + 2 H+ + NADH  (cytosol)
   Genes: HMPREF9690_RS17530

Genes: HMPREF9690_RS03705, 883121.3.3436.peg, 883121.3.4977_18.peg, 883121.3.2052.peg, 883121.3.1884_8.peg, 883121.3.2328.peg, HMPREF9690_RS04655, HMPREF9690_RS08665, HMPREF9690_RS04650, HMPREF9690_RS13335, 883121.3.5059.peg, 883121.3.2611_2.peg, 883121.3.3578_2.peg, 883121.3.4405_1.peg, 883121.3.4406_2.peg, HMPREF9690_RS17530

Subsystem: Glutamate metabolism